Arginine and proline metabolism in Thermus scotoductus SA 01
Subsystem of AGORA2 Thermus scotoductus SA 01, a genome-scale metabolic model of Thermus scotoductus SA 01, version 2.01. It holds 21 reactions and 20 genes.

- N(2)-acetyl-L-ornithine + 2-Oxoglutarate <=> 2-acetamido-5-oxopentanoate + L-glutamate in the cytosol. acetylornithine transaminase (EC 2.6.1.11), encoded by TSC_RS04630 or TSC_RS01745.
- ATP + L-glutamate => ADP + L-Glutamate 5-phosphate in the cytosol. glutamate 5-kinase (EC 2.7.2.11), encoded by TSC_RS12165.
- L-Glutamate 5-phosphate + proton + Nicotinamide adenine dinucleotide phosphate - reduced <=> L-Glutamate 5-semialdehyde + Nicotinamide adenine dinucleotide phosphate + hydrogenphosphate in the cytosol. Glutamate-5-semialdehyde dehydrogenase, reversible (EC 1.2.1.41), encoded by TSC_RS12160.
- N(2)-acetyl-L-ornithine + L-glutamate <=> N-acetyl-L-glutamate(2-) + Ornithine in the cytosol. ornithine transacetylase (EC 2.3.1.35), encoded by TSC_RS07515.
- N-acetyl-L-glutamate(2-) + ATP => N-acetyl-L-gamma-glutamyl phosphate(3-) + ADP in the cytosol. acetylglutamate kinase (EC 2.7.2.8), encoded by TSC_RS00330.
- Ornithine => Ammonium + L-proline in the cytosol. ornithine cyclodeaminase (EC 4.3.1.12), encoded by TSC_RS07280.
- Nicotinamide adenine dinucleotide phosphate + L-proline <=> 1-Pyrroline-5-carboxylate + 2 proton + Nicotinamide adenine dinucleotide phosphate - reduced in the cytosol. L-ProlineNADP+ 5-oxidoreductase (EC 1.5.1.2), encoded by TSC_RS08345.
- Nicotinamide adenine dinucleotide + L-proline => 1-Pyrroline-5-carboxylate + 2 proton + Nicotinamide adenine dinucleotide - reduced in the cytosol. L-ProlineNAD+ 5-Oxidoreductase (EC 1.5.1.2, 1.5.99.8), encoded by TSC_RS08345.
- Flavin adenine dinucleotide oxidized + L-proline => 1-Pyrroline-5-carboxylate + Flavin adenine dinucleotide reduced + proton in the cytosol. Proline Dehydrogenase (EC 1.5.-.-, 1.5.99.8), encoded by TSC_RS11135.
- S-Adenosyl-L-methionine + proton => S-Adenosylmethioninamine + Carbon dioxide in the cytosol. Adenosylmethionine Decarboxylase (EC 4.1.1.50), encoded by TSC_RS09305 or TSC_RS08860.
- Allophanate + Water + 3 proton => 2 Carbon dioxide + 2 Ammonium in the cytosol. allophanate hydrolase (EC 3.5.1.54), encoded by TSC_RS06220 and TSC_RS06220.
- 4-Guanidinobutanamide + Water => 4-Guanidinobutanoate + Ammonium in the cytosol. amidase (EC 3.5.1.4), encoded by TSC_RS06690.
- Water + 2-Phenylacetamide => Ammonium + phenylacetate in the cytosol. amidase (EC 3.5.1.4), encoded by TSC_RS06690.
- Acetamide + Water => Acetate + Ammonium in the cytosol. amidase (EC 3.5.1.4), encoded by TSC_RS06690.
- Acrylamide + Water => acrylate + Ammonium in the cytosol. amidase (EC 3.5.1.4), encoded by TSC_RS06690.
- L-arginine + proton => agmatinium(2+) + Carbon dioxide in the cytosol. arginine decarboxylase (EC 4.1.1.19), encoded by TSC_RS11460.
- agmatinium(2+) + Water => Putrescine + Urea in the cytosol. agmatinase (EC 3.5.3.11), encoded by TSC_RS04790.
- 2-Oxoglutarate + erythro-4-hydroxy-L-glutamate(1-) => 4-hydroxy-2-oxoglutarate(2-) + L-glutamate in the cytosol. L-Erythro-4-Hydroxyglutamate:2-Oxoglutarate Aminotransferase (EC 2.6.1.1), encoded by TSC_RS12070 or TSC_RS00605 or TSC_RS06625.
- 5-Methylthioadenosine + Water => 5-Methylthio-D-ribose + Adenine in the cytosol. methylthioadenosine nucleosidase (EC 3.2.2.16), encoded by TSC_RS09460 and TSC_RS09460.
- 5-Methylthio-5-deoxy-D-ribose 1-phosphate <=> 5-Methylthio-5-deoxy-D-ribulose 1-phosphate in the cytosol. 5-Methylthioribose-1-Phosphate Isomerase (EC 5.3.1.23), encoded by TSC_RS03865.
- trans-4-hydroxy-L-proline + Flavin adenine dinucleotide oxidized <=> L-1-Pyrroline-3-hydroxy-5-carboxylate + Flavin adenine dinucleotide reduced + proton in the cytosol. Proline dehydrogenase (trans-4-Hydroxy-L-proline) (EC 1.5.99.8), encoded by TSC_RS11135.

Genes: TSC_RS00330, TSC_RS04630, TSC_RS01745, TSC_RS09305, TSC_RS08860, TSC_RS04790, TSC_RS06220, TSC_RS06690, TSC_RS11460, TSC_RS12070, TSC_RS00605, TSC_RS06625, TSC_RS12160, TSC_RS12165, TSC_RS09460, TSC_RS03865, TSC_RS07280, TSC_RS07515, TSC_RS08345, TSC_RS11135